Organism: Secundilactobacillus pentosiphilus. Proteins placed by automatic annotation (unreviewed entries).

Sub-pathway: CO(2) and NH(3) from carbamoyl phosphate
Step 1 of 1: carbamate kinase (EC 2.7.2.2). Genes: arcC (IWT140_01185, A0A1Z5IPA6)
  hydrogencarbonate + NH4(+) + ATP = carbamoyl phosphate + ADP + H2O + H(+) [RHEA:10152]

Pathway: carbamoyl phosphate degradation (metabolic intermediate metabolism) in Secundilactobacillus pentosiphilus.
